Carbohydrate-active enzymes of one genome, by CAZy family (locus or protein name [GenBank protein]).
Glycoside Hydrolases (GH) in 3 proteins; GlycosylTransferases (GT) in 28 proteins; Carbohydrate Esterases (CE) in 1 proteins; Carbohydrate-Binding Modules (CBM) in 1 proteins

GH23
  A6J91_03910 [ASE87990.1]
GH23+CBM50
  A6J91_04860 [ASE88163.1]
GHnc
  A6J91_00510 [ASE87345.1]
GT2
  A6J91_00970 [ASE87434.1]
  A6J91_02435 [ASE87711.1]
  A6J91_00950 [ASE87430.1]
  A6J91_02450 [ASE87714.1]
  A6J91_02405 [ASE87706.1]
  A6J91_02490 [ASE87722.1]
  A6J91_00940 [ASE87428.1]
  A6J91_02440 [ASE87712.1]
GT2+GT2
  A6J91_02455 [ASE87715.1]
GT4
  A6J91_02485 [ASE87721.1]
  A6J91_02505 [ASE87725.1]
  A6J91_00980 [ASE87436.1]
  A6J91_02495 [ASE87723.1]
GT9
  A6J91_02465 (WaaC) [ASE87717.1]
  A6J91_02400 (WaaF) [ASE87705.1]
GT19
  A6J91_06695 [ASE88507.1]
GT28
  A6J91_02930 (MurG) [ASE87807.1]
GT30
  A6J91_04560 [ASE88110.1]
GT32
  A6J91_02445 [ASE87713.1]
GT42
  A6J91_02430 [ASE87710.1]
GT51
  A6J91_05550 [ASE88294.1]
GT66
  A6J91_02500 [ASE87724.1]
GT82
  A6J91_02415 [ASE87707.1]
GT107+GT107
  A6J91_01070 [ASE87452.1]
GT119
  A6J91_01730 [ASE87574.1]
  A6J91_02935 (FtsW) [ASE87808.1]
GTnc
  A6J91_00930 [ASE87426.1]
  A6J91_01570 (PseG) [ASE87545.1]
CE11
  A6J91_07415 [ASE88648.1]

The entry described above is Campylobacter jejuni subsp. jejuni FDAARGOS_263.